Pathway: Quorum sensing - Sphaerochaeta associata
KEGG pathway sass02024
Organism: Sphaerochaeta associata (Prokaryotes > Bacteria > Spirochaetota > Sphaerochaeta)
Derived from the reference map by orthology, which does not show that the pathway is active here.
Class: Cellular Processes > Cellular community - prokaryotes

[Genes]
MUG09_09745: 3-deoxy-7-phosphoheptulonate synthase [K01626; EC 2.5.1.54]
MUG09_11355: extracellular solute-binding protein [K02055]
MUG09_11365: ABC transporter permease subunit [K02053]
MUG09_02725: ABC transporter ATP-binding protein [K02052]
MUG09_03590: ABC transporter substrate-binding protein [K01999]
MUG09_11645: ABC transporter substrate-binding protein [K01999]
MUG09_03595: branched-chain amino acid ABC transporter permease [K01997]
MUG09_11640: branched-chain amino acid ABC transporter permease [K01997]
MUG09_03600: branched-chain amino acid ABC transporter permease [K01998]
MUG09_11635: branched-chain amino acid ABC transporter permease [K01998]
MUG09_03605: ABC transporter ATP-binding protein [K01995]
MUG09_11630: ABC transporter ATP-binding protein [K01995]
MUG09_03610: ABC transporter ATP-binding protein [K01996]
MUG09_11625: ABC transporter ATP-binding protein [K01996]
MUG09_04960: AMP-binding protein [K01897; EC 6.2.1.3]
MUG09_09750: AMP-binding protein [K01897; EC 6.2.1.3]
MUG09_09765: AMP-binding protein [K01897; EC 6.2.1.3]
MUG09_09840: AMP-binding protein [K01897; EC 6.2.1.3]
MUG09_10420: AMP-binding protein [K01897; EC 6.2.1.3]
MUG09_08900: cyclic nucleotide-binding domain-containing protein [K10914]
MUG09_14580: cyclic nucleotide-binding domain-containing protein [K10914]
MUG09_05055: DMT family transporter [K09936]
MUG09_12170: peptide ABC transporter substrate-binding protein [K15580]
oppB (MUG09_12145): oligopeptide ABC transporter permease OppB [K15581]
MUG09_12150: ABC transporter permease [K15582]
MUG09_12155: ABC transporter ATP-binding protein [K15583]
MUG09_12160: ATP-binding cassette domain-containing protein [K10823]
MUG09_11805: ABC transporter substrate-binding protein [K02035]
MUG09_11990: ABC transporter substrate-binding protein [K02035]
MUG09_14155: ABC transporter substrate-binding protein [K02035]
MUG09_11785: ABC transporter permease [K02033]
MUG09_12015: ABC transporter permease [K02033]
MUG09_14150: ABC transporter permease [K02033]
MUG09_11790: ABC transporter permease [K02034]
MUG09_12020: ABC transporter permease [K02034]
MUG09_14145: ABC transporter permease [K02034]
MUG09_11795: ABC transporter ATP-binding protein [K02031]
MUG09_12025: ABC transporter ATP-binding protein [K02031]
MUG09_14140: ABC transporter ATP-binding protein [K02031]
MUG09_11800: ATP-binding cassette domain-containing protein [K02032]
MUG09_12030: ABC transporter ATP-binding protein [K02032]
MUG09_14135: ATP-binding cassette domain-containing protein [K02032]
yidC (MUG09_00035): membrane protein insertase YidC [K03217]
secE (MUG09_15315): preprotein translocase subunit SecE [K03073]
secG (MUG09_07965): preprotein translocase subunit SecG [K03075]
secY (MUG09_15155): preprotein translocase subunit SecY [K03076]
yajC (MUG09_15490): preprotein translocase subunit YajC [K03210]
secA (MUG09_07135): preprotein translocase subunit SecA [K03070; EC 7.4.2.8]
ftsY (MUG09_07480): signal recognition particle-docking protein FtsY [K03110]
ffh (MUG09_07280): signal recognition particle protein [K03106; EC 3.6.5.4]
